L-homocysteine biosynthesis in Marinobacter segnicrescens

Class: Amino-acid biosynthesis. Proteins placed by automatic annotation (unreviewed entries).

Sub-pathway: L-homocysteine from S-adenosyl-L-homocysteine
Step 1 of 1: adenosylhomocysteinase (EC 3.13.2.1). Genes: ahcY (SAMN04487962_105102, A0A1I0CD86)
  S-adenosyl-L-homocysteine + H2O = L-homocysteine + adenosine [RHEA:21708]
